# Cell wall organisation > Casparian strip formation > SCHENGEN (SGN) signal transduction chain > receptor-like protein kinase (SGN1)

Organism: Glycine max
Source: MapMan bin assignment (MapMan store resource 533)

Genes assigned to this bin (3):
- LOC100820300 (putative class VII receptor-like cytoplasmic kinase)
- LOC100804970 (probable serine/threonine-protein kinase PBL15)
- LOC100814241 (probable serine/threonine-protein kinase PBL15)

Identifier: 21.10.1.4
Parent bin: Cell wall organisation > Casparian strip formation > SCHENGEN (SGN) signal transduction chain
